Protein translocation > peroxisome > importomer translocation system > cargo-receptor system
Lactuca sativa, MapMan bin assignment (PLAZA 5.0)

Identifier: 23.4.1.1
Parent bin: Protein translocation > peroxisome > importomer translocation system
Child terms with annotated genes: Protein translocation > peroxisome > importomer translocation system > cargo-receptor system > component Pex5 (4); Protein translocation > peroxisome > importomer translocation system > cargo-receptor system > component Pex7 (1)

Protein translocation > peroxisome > importomer translocation system > cargo-receptor system > component Pex5 (4):
Lsat_1_v5_gn_2_71300, Lsat_1_v5_gn_5_241, Lsat_1_v5_gn_8_153381, Lsat_1_v5_gn_8_35540

Protein translocation > peroxisome > importomer translocation system > cargo-receptor system > component Pex7 (1):
Lsat_1_v5_gn_7_24160
